Starch and sucrose metabolism in unclassified Blautia (metagenomic species pangenome msp_1891)
Subsystem of Gut microbiome atlas model msp_1891, a genome-scale metabolic model of unclassified Blautia (metagenomic species pangenome msp_1891). It holds 12 reactions.
The model file names no subsystems; reactions are grouped by the subsystem or pathway that their identifiers have in BiGG, VMH, KEGG or MetaCyc, so a group may be only a fragment of its pathway.

- H2O + CELB -> 2 beta-D-Glucose in the cytosol. beta-D-Glucoside glucohydrolase (EC 3.2.1.21), no gene assigned.
- H2O + CELB -> 2 D-Glucose in the cytosol. 1,4-beta-D-Glucan glucohydrolase (EC 3.2.1.74, 3.2.1.21), no gene assigned.
- ATP + Glucose-1-phosphate <-> PPi + ADPglucose in the cytosol. ATP:alpha-D-glucose-1-phosphate adenyltransferase (EC 2.7.7.27), no gene assigned.
- H+ + Sucrose + Protein N-pros-phosphohistidine -> 6-Phosphosucrose + Protein histidine in the cytosol. Protein-N(pai)-phosphohistidine:sugar N(pai)-phosphotransferase (EC 2.7.1.69), no gene assigned.
- H2O + 6-Phosphosucrose -> D-glucose-6-phosphate + D-Fructose in the cytosol. Sucrose 6-phosphate fructohydrolase (EC 3.2.1.26), no gene assigned.
- H2O + Cyclomaltodextrin -> Maltodextrin in the cytosol. Cyclomaltodextrin dextrin-hydrolase (decyclizing) (EC 3.2.1.54), no gene assigned.
- H2O + D-Glucoside -> D-Glucose + ROH in the cytosol. D-Glucoside glucohydrolase (EC 3.2.1.21), no gene assigned.
- H+ + TRHL + Protein N-pros-phosphohistidine -> Trehalose 6-phosphate + Protein histidine in the cytosol. rxn11965 (EC 2.7.1.69), no gene assigned.
- H2O + Trehalose 6-phosphate -> D-Glucose + D-glucose-6-phosphate in the cytosol. alpha,alpha-Trehalose-6-phosphate phosphoglucohydrolase (EC 3.2.1.122, 3.2.1.93), no gene assigned.
- Starch -> 4 D-Glucose + Maltose in the cytosol. 1,4-alpha-D-Glucan maltohydrolase (EC 3.2.1.2), no gene assigned.
- H2O + Maltose -> 2 D-Glucose in the cytosol. alpha-D-Glucoside glucohydrolase (EC 3.2.1.20), no gene assigned.
- H+ + Maltose + Protein N-pros-phosphohistidine -> maltose-6-phosphate + Protein histidine in the cytosol. Protein-N(pai)-phosphohistidine:sugar N(pai)-phosphotransferase (EC 2.7.1.69), no gene assigned.